Organism: Caballeronia mineralivorans PML1(12). Proteins placed by automatic annotation (unreviewed entries).

Member: tRNA (guanine(46)-N(7))-methyltransferase (EC 2.1.1.33). Genes: trmB (EOS_31795, A0A0J1CN85)
  guanosine(46) in tRNA + S-adenosyl-L-methionine = N(7)-methylguanosine(46) in tRNA + S-adenosyl-L-homocysteine [RHEA:42708]

Pathway: N(7)-methylguanine-tRNA biosynthesis (trna modification) in Caballeronia mineralivorans PML1(12).
